Porphyrin metabolism - Cetorhinus maximus (basking shark)
KEGG pathway cmam00860
Organism: Cetorhinus maximus (basking shark)
Derived from the reference map by orthology, which does not show that the pathway is active here.
Only part of this genome's gene assignments is listed here.
Class: Metabolism > Metabolism of cofactors and vitamins

Reactions
- Fe2+ => Fe3+. Oxygen + 4 Fe2+ + 4 H+ <=> 4 Fe3+ + 2 H2O (R00078, EC 1.16.3.1). Catalysed by ferritin heavy chain: fth1a (144684804).
